Streptococcus dysgalactiae subsp. equisimilis MGCS35869
=======================================================

Carbohydrate-active enzymes of this genome, by CAZy family (locus or protein name [GenBank protein]).
Taxonomy ID: 119602
Lineage: cellular organisms; Bacteria; Bacillati; Bacillota; Bacilli; Lactobacillales; Streptococcaceae; Streptococcus; Streptococcus dysgalactiae group; Streptococcus dysgalactiae
Glycoside Hydrolases (GH) in 32 proteins; GlycosylTransferases (GT) in 16 proteins; Polysaccharide Lyases (PL) in 2 proteins; Carbohydrate Esterases (CE) in 2 proteins; Carbohydrate-Binding Modules (CBM) in 8 proteins

GH1
  ABVB12_03160 [XHW48629.1]
  ABVB12_07945 [XHW47640.1]
  ABVB12_06635 [XHW47388.1]
GH2
  ABVB12_07025 (UidA) [XHW47461.1]
  ABVB12_07895 [XHW47630.1]
GH3
  ABVB12_06990 [XHW47454.1]
GH13
  ABVB12_02980 [XHW48596.1]
  ABVB12_01835 [XHW48393.1]
  ABVB12_09105 [XHW47845.1]
  ABVB12_01315 (DexB) [XHW48304.1]
  ABVB12_10055 (TreC) [XHW48019.1]
GH23
  ABVB12_04980 [XHW48972.1]
GH25
  ABVB12_03330 [XHW48663.1]
GH32
  ABVB12_08970 [XHW47818.1]
GH35
  ABVB12_03630 [XHW48718.1]
GH38
  ABVB12_07965 [XHW47644.1]
GH73
  ABVB12_04295 [XHW48844.1]
  ABVB12_04300 [XHW48845.1]
  ABVB12_08765 [XHW47782.1]
GH77
  ABVB12_06495 (MalQ) [XHW47362.1]
GH84
  ABVB12_07950 [XHW47641.1]
GH88
  ABVB12_03480 [XHW48690.1]
GH92
  ABVB12_07935 [XHW47638.1]
GH125
  ABVB12_07960 [XHW47643.1]
GHnc
  ABVB12_05075 [XHW48989.1]
  ABVB12_08930 [XHW47811.1]
  ABVB12_10460 [XHW48091.1]
  ABVB12_01580 [XHW48354.1]
GT2
  ABVB12_02950 [XHW48591.1]
  ABVB12_04010 [XHW48788.1]
  ABVB12_04020 [XHW48790.1]
  ABVB12_03995 [XHW48785.1]
GT4
  ABVB12_02990 [XHW48598.1]
  ABVB12_04035 [XHW48793.1]
  ABVB12_03990 (Cps2T) [XHW48784.1]
  ABVB12_02985 [XHW48597.1]
GT5
  ABVB12_03835 (GlgA) [XHW48756.1]
GT28
  ABVB12_07540 [XHW47564.1]
GT35
  ABVB12_06490 (GlgP) [XHW47361.1]
GT51
  ABVB12_00765 (Pbp1B) [XHW48206.1]
  ABVB12_08245 (Pbp1A) [XHW47684.1]
  ABVB12_09905 (Pbp2A) [XHW47992.1]
GT119
  ABVB12_03365 [XHW48670.1]
  ABVB12_03715 [XHW48733.1]
PL12
  ABVB12_03460 [XHW48686.1]
CE4
  ABVB12_07095 [XHW47475.1]
CE9
  ABVB12_08415 (NagA) [XHW47717.1]
CBM34+GH13
  ABVB12_06545 [XHW47372.1]
CBM41+CBM41+CBM48+GH13
  ABVB12_01320 [XHW48305.1]
CBM41+CBM48+GH13
  ABVB12_03815 (PulA) [XHW49076.1]
CBM48+GH13
  ABVB12_03820 (GlgB) [XHW48753.1]
CBM50
  ABVB12_02720 [XHW48556.1]
CBM70+PL8
  ABVB12_03510 [XHW48696.1]